EMBL GEMs Planococcus antarcticus DSM 14505: Folate Metabolism
Organism: Planococcus antarcticus DSM 14505
7 reactions and 9 genes.
The model file names no subsystems; reactions are grouped by the subsystem or pathway that their identifiers have in BiGG, VMH, KEGG or MetaCyc, so a group may be only a fragment of its pathway.

reaction | equation | compartment | EC | gene rule | PMID
Alkaline phosphatase  Dihydroneopterin | 2-Amino-4-hydroxy-6-(erythro-1,2,3-trihydroxypropyl)dihydropteridine triphosphate + 3 H2O => Dihydroneopterin + 2 H+ + 3 Phosphate | cytosol | 3.1.3.1 | WP_065536371.1 | -
Glycolaldehyde dehydrogenase | Glycolaldehyde + H2O + NAD+ => Glycolate + 2 H+ + NADH | cytosol | 1.2.1.21 | WP_006830087.1 or WP_006830302.1 or WP_065536878.1 | -
2-amino-4-hydroxy-6-hydroxymethyldihydropteridine diphosphokinase | ATP + 2 Amino 4 hydroxy 6 hydroxymethyl 7 8 dihydropteridine => AMP + H+ + 2 Amino 4 hydroxy 6 hydroxymethyl 7 8 dihydropteridine diphosphate | cytosol | - | WP_006830781.1 | -
Dihydropteroate synthase | 4-Aminobenzoate + 2 Amino 4 hydroxy 6 hydroxymethyl 7 8 dihydropteridine diphosphate => Dihydropteroate + Diphosphate | cytosol | 2.5.1.15 | WP_065536323.1 | -
Methylenetetrahydrofolate dehydrogenase (NADP) | 5,10-Methylenetetrahydrofolate + NADP+ <=> 5,10-Methenyltetrahydrofolate + NADPH | cytosol | 1.5.1.5 | WP_065536957.1 | -
Methenyltetrahydrofolate cyclohydrolase | H2O + 5,10-Methenyltetrahydrofolate <=> 10-Formyltetrahydrofolate + H+ | cytosol | 3.5.4.9 | WP_006831058.1 or WP_065536957.1 | -
5 10 methylenetetrahydrofolatereductase  NADPH | 2 H+ + 5,10-Methylenetetrahydrofolate + NADPH => 5-Methyltetrahydrofolate + NADP+ | cytosol | 1.5.1.20 | WP_006828632.1 | -